Organism: Musa acuminata
Source: MapMan bin assignment (PLAZA 5.0)

Genes assigned to this bin (1):
- Ma03_g24900

MapMan bin: Protein homeostasis > ubiquitin-proteasome system > ubiquitin-fold protein conjugation > Cullin-based ubiquitylation complexes > SKP1-CUL1-FBX (SCF) E3 ubiquitin ligase complexes > F-BOX substrate adaptor activities > substrate adaptor (UFO)
Identifier: 19.2.2.8.1.4.1
Parent bin: Protein homeostasis > ubiquitin-proteasome system > ubiquitin-fold protein conjugation > Cullin-based ubiquitylation complexes > SKP1-CUL1-FBX (SCF) E3 ubiquitin ligase complexes > F-BOX substrate adaptor activities
